Organism: Mus musculus (translated from human by orthology)
Evidence: text mining, prediction, high-throughput screens or automatic expansion of pathway diagrams; not curated as such by hand

Text-mined or predicted regulation:
Transcription factors without a cited paper, each regulates transcription of [this gene product]: Cebpa, E2f4, Egr1, Ets1, Foxa1, Runx1, Sox2, Stat1, Tal1 [PAZAR, DoRothEA confidence D]; Ep300 [ENCODE-distal]

Target: Nup58
Identifier: Q8R332
Protein name: Nucleoporin p58/p45